MapMan bin: RNA biosynthesis > RNA polymerase II-dependent transcription > transcription initiation > TFIIa basal transcription factor heterodimer > large subunit
Species: Capsicum annuum
Database: MapMan bin assignment (PLAZA 5.0)
Identifier: 15.3.3.1.1
Parent bin: RNA biosynthesis > RNA polymerase II-dependent transcription > transcription initiation > TFIIa basal transcription factor heterodimer

Genes assigned to this bin (1):
- CAN.G394.76
